Organism: Lepisosteus oculatus. Proteins placed by automatic annotation (unreviewed entries).

Member: cholesterol 7alpha-monooxygenase (EC 1.14.14.23). Genes: ENSLOCG00000005289.1 (W5MDB4)
  cholesterol + reduced [NADPH--hemoprotein reductase] + O2 = 7alpha-hydroxycholesterol + oxidized [NADPH--hemoprotein reductase] + H2O + H(+) [RHEA:21812]
Other members. Genes: ENSLOCG00000005305.1 (W5MDD8)

Pathway: bile acid biosynthesis (lipid metabolism) in Lepisosteus oculatus.
